# Multi-process regulation > RAM (Regulation of Ace2 and Morphogenesis) signalling > scaffold component (MO25)

Organism: Chlamydomonas reinhardtii
Source: MapMan bin assignment (PLAZA 5.0)

Genes assigned to this bin (1):
- CHLRE_17g709950v5 (uncharacterized protein)

Identifier: 27.12.4
Parent bin: Multi-process regulation > RAM (Regulation of Ace2 and Morphogenesis) signalling
